Pectin degradation in Flavivirga eckloniae

Class: Glycan metabolism. Proteins placed by automatic annotation (unreviewed entries).

Sub-pathway: 2-dehydro-3-deoxy-D-gluconate from pectin
Step 4 of 5: 5-dehydro-4-deoxy-D-glucuronate isomerase (EC 5.3.1.17). Genes: kduI (C1H87_11125, A0A2K9PQA8), kduI (C1H87_18185, A0A2K9PVK5)
  5-dehydro-4-deoxy-D-glucuronate = 3-deoxy-D-glycero-2,5-hexodiulosonate [RHEA:23896]
